D-glucarate degradation in Aliirhizobium wenxiniae

Class: Carbohydrate acid metabolism. Proteins placed by automatic annotation (unreviewed entries).

Sub-pathway: 2,5-dioxopentanoate from D-glucarate
Step 2 of 2: 5-dehydro-4-deoxyglucarate dehydratase (EC 4.2.1.41). Genes: HNQ72_000720 (A0A7W9Y4D2)
  5-dehydro-4-deoxy-D-glucarate + H(+) = 2,5-dioxopentanoate + CO2 + H2O [RHEA:24608]
